Menaquinone biosynthesis in Paracoccus aminovorans

Class: Quinol/quinone metabolism. Proteins placed by automatic annotation (unreviewed entries).

Sub-pathway: menaquinol from 1,4-dihydroxy-2-naphthoate
Step 2 of 2: demethylmenaquinone methyltransferase (EC 2.1.1.163); 2-methoxy-6-polyprenyl-1,4-benzoquinol methylase (EC 2.1.1.201). Genes: ubiE (SAMN04488021_101248, A0A1I2XEE2)
  a 2-demethylmenaquinol + S-adenosyl-L-methionine = a menaquinol + S-adenosyl-L-homocysteine + H(+) [RHEA:42640]
  a 2-methoxy-6-(all-trans-polyprenyl)benzene-1,4-diol + S-adenosyl-L-methionine = a 5-methoxy-2-methyl-3-(all-trans-polyprenyl)benzene-1,4-diol + S-adenosyl-L-homocysteine + H(+) [RHEA:28286]

Not placed at a step:
Other members. Genes: SAMN04488021_101105 (A0A1I2X5V4)
